A KEGG organism pathway
Organism: Spiroplasma tabanidicola (Prokaryotes > Bacteria > Mycoplasmatota > Spiroplasma)
Projected from a reference pathway through KEGG orthologs, so not all of it need apply to this organism.
Only part of this genome's gene assignments is listed here.

Genes:
  ligA (STABA_v1c02020): DNA ligase (NAD+) [K01972; EC 6.5.1.2]
  polA (STABA_v1c09020): DNA polymerase I [K02335; EC 2.7.7.7]
  pcrA (STABA_v1c01840): ATP-dependent DNA helicase UvrD/PcrA/SRS2 [K03657; EC 5.6.2.4]
  uvrA (STABA_v1c01470): excinuclease ABC subunit A [K03701]
  uvrB (STABA_v1c01460): excinuclease ABC subunit B [K03702]
  uvrC (STABA_v1c03170): excinuclease ABC subunit C [K03703]

Name of this pathway: Nucleotide excision repair - Spiroplasma tabanidicola
KEGG pathway stab03420
Class: Genetic Information Processing > Replication and repair

Nucleotide excision repair (NER) is a mechanism to recognize and repair bulky DNA damage caused by compounds, environmental carcinogens, and exposure to UV-light. In humans hereditary defects in the NER pathway are linked to at least three diseases: xeroderma pigmentosum (XP), Cockayne syndrome (CS), and trichothiodystrophy (TTD). The repair of damaged DNA involves at least 30 polypeptides within two different sub-pathways of NER known as transcription-coupled repair (TCR-NER) and global genome repair (GGR-NER). TCR refers to the expedited repair of lesions located in the actively transcribed strand of genes by RNA polymerase II (RNAP II). In GGR-NER the first step of damage recognition involves XPC-hHR23B complex together with XPE complex (in prokaryotes, uvrAB complex). The following steps of GGR-NER and TCR-NER are similar.
